EMBL GEMs Actinomyces vaccimaxillae DSM 15804: Polyprenyl Metabolism
Organism: Actinomyces vaccimaxillae DSM 15804
4 reactions and 1 gene.
The model file names no subsystems; reactions are grouped by the subsystem or pathway that their identifiers have in BiGG, VMH, KEGG or MetaCyc, so a group may be only a fragment of its pathway.

- Farnesyl diphosphate + 7 Isopentenyl diphosphate → 7 Diphosphate + (E,E,E,E,E,E,E,Z,Z) Decaprenyl diphosphate in the cytosol. DCPDPS, no gene assigned.
- Isopentenyl diphosphate + (E,E,E,E,E,E,E,Z,Z) Decaprenyl diphosphate → Diphosphate + Undecaprenyl diphosphate in the cytosol. UDPDPS2, encoded by WP_022868173.1.
- Farnesyl diphosphate + 7 Isopentenyl diphosphate → 7 Diphosphate + All trans Decaprenyl diphosphate in the cytosol. Decaprenyl synthase (EC 2.5.1.91), no gene assigned.
- Isopentenyl diphosphate + All trans Decaprenyl diphosphate → Diphosphate + Undecaprenyl diphosphate in the cytosol. Undecaprenyl-diphosphate synthase, encoded by WP_022868173.1.